Formaldehyde assimilation via RuMP pathway in Gracilibacillus orientalis

Class: One-carbon metabolism. Proteins placed by automatic annotation (unreviewed entries).

Sub-pathway: D-fructose 6-phosphate from D-ribulose 5-phosphate and formaldehyde
Step 1 of 2: 3-hexulose-6-phosphate synthase (EC 4.1.2.43). Genes: SAMN04487943_106209 (A0A1I4MFD4)
  D-ribulose 5-phosphate + formaldehyde = D-arabino-hex-3-ulose 6-phosphate [RHEA:25201]
